AMP biosynthesis via de novo pathway in Owenia fusiformis

Class: Purine metabolism. Proteins placed by automatic annotation (unreviewed entries).

Sub-pathway: AMP from IMP
Step 1 of 2: adenylosuccinate synthase (EC 6.3.4.4). Genes: OFUS_LOCUS16741 (A0A8J1U1S2)
  IMP + L-aspartate + GTP = N(6)-(1,2-dicarboxyethyl)-AMP + GDP + phosphate + 2 H(+) [RHEA:15753]
Step 2 of 2: adenylosuccinate lyase (EC 4.3.2.2). Genes: OFUS_LOCUS18567 (A0A8J1Y715)
  (2S)-2-[5-amino-1-(5-phospho-beta-D-ribosyl)imidazole-4-carboxamido]succinate = 5-amino-1-(5-phospho-beta-D-ribosyl)imidazole-4-carboxamide + fumarate [RHEA:23920]
  N(6)-(1,2-dicarboxyethyl)-AMP = fumarate + AMP [RHEA:16853]
